Organism: Aquabacterium olei. Proteins placed by automatic annotation (unreviewed entries).

Sub-pathway: D-glyceraldehyde 3-phosphate and glycerone phosphate from D-glucose
Step 2 of 4: glucose-6-phosphate isomerase (EC 5.3.1.9). Genes: pgi (DEH84_03455, A0A2U8FNR3)
  alpha-D-glucose 6-phosphate = beta-D-fructose 6-phosphate [RHEA:11816]
Step 4 of 4: fructose-bisphosphate aldolase (EC 4.1.2.13). Genes: DEH84_01350 (A0A2U8FMN2)
  beta-D-fructose 1,6-bisphosphate = D-glyceraldehyde 3-phosphate + dihydroxyacetone phosphate [RHEA:14729]

Sub-pathway: D-glyceraldehyde 3-phosphate from glycerone phosphate
Step 1 of 1: triose-phosphate isomerase (EC 5.3.1.1). Genes: tpiA (DEH84_11245, A0A2U8FVY1)
  D-glyceraldehyde 3-phosphate = dihydroxyacetone phosphate [RHEA:18585]

Sub-pathway: pyruvate from D-glyceraldehyde 3-phosphate
Step 2 of 5: phosphoglycerate kinase (EC 2.7.2.3). Genes: pgk (DEH84_01320, A0A2U8FPB3)
  (2R)-3-phosphoglycerate + ATP = (2R)-3-phospho-glyceroyl phosphate + ADP [RHEA:14801]
Step 3 of 5: phosphoglycerate mutase (2,3-diphosphoglycerate-dependent) (EC 5.4.2.11); phosphoglycerate mutase (2,3-diphosphoglycerate-independent) (EC 5.4.2.12). Genes: gpmA (DEH84_14915, A0A2U8FUV1)
  (2R)-2-phosphoglycerate = (2R)-3-phosphoglycerate [RHEA:15901]
Step 4 of 5: phosphopyruvate hydratase (EC 4.2.1.11). Genes: eno (DEH84_09770, A0A2U8FRJ5)
  (2R)-2-phosphoglycerate = phosphoenolpyruvate + H2O [RHEA:10164]
Step 5 of 5: pyruvate kinase (EC 2.7.1.40). Genes: pyk (DEH84_01345, A0A2U8FMK3)
  pyruvate + ATP = phosphoenolpyruvate + ADP + H(+) [RHEA:18157]

Pathway: glycolysis (carbohydrate degradation) in Aquabacterium olei.
